Menaquinone biosynthesis in Viridibacillus JNUCC-6

Genome GCF_015159555.1 (Bacilli); 8 of 12 orthologous groups present.

- MenF, Isochorismate synthase (COG1169; EC 5.4.4.2): JNUCC6_RS01505 (WP_193740950.1, 406 aa), JNUCC6_RS10275 (WP_193740804.1, 461 aa)
  chorismate = isochorismate
- MenD, 2-succinyl-5-enolpyruvyl-6-hydroxy-3-cyclohexene-1-carboxylate synthase (COG1165; EC 2.2.1.9): JNUCC6_RS10270 (WP_193740803.1, 574 aa)
  isochorismate + 2-oxoglutarate + H(+) = 5-enolpyruvoyl-6-hydroxy-2-succinyl-cyclohex-3-ene-1-carboxylate + CO2
- MenH, 2-succinyl-6-hydroxy-2,4-cyclohexadiene-1-carboxylate synthase (COG0596; EC 4.2.99.20): JNUCC6_RS00345 (WP_255511518.1, 270 aa), JNUCC6_RS01145 (WP_193739272.1, 328 aa), JNUCC6_RS01635 (WP_193740953.1, 318 aa), JNUCC6_RS01700 (WP_193739361.1, 343 aa), JNUCC6_RS01925 (WP_193739397.1, 121 aa), JNUCC6_RS02050 (WP_193739420.1, 266 aa), JNUCC6_RS05230 (WP_193739982.1, 274 aa), JNUCC6_RS05260 (WP_193739988.1, 294 aa), JNUCC6_RS05780 (WP_193740080.1, 286 aa), JNUCC6_RS06845 (WP_193740265.1, 277 aa), JNUCC6_RS10265 (WP_193740802.1, 271 aa), JNUCC6_RS13540 (WP_193737760.1, 240 aa)
  5-enolpyruvoyl-6-hydroxy-2-succinyl-cyclohex-3-ene-1-carboxylate = (1R,6R)-6-hydroxy-2-succinyl-cyclohexa-2,4-diene-1-carboxylate + pyruvate
- MenE/FadK, O-succinylbenzoic acid-CoA ligase (COG0318; EC 6.2.1.26): JNUCC6_RS00750 (WP_227752140.1, 517 aa), JNUCC6_RS02695 (WP_255511520.1, 69 aa), JNUCC6_RS04430 (WP_193739840.1, 492 aa), JNUCC6_RS05585 (WP_193740048.1, 524 aa), JNUCC6_RS09180 (WP_193740634.1, 513 aa), JNUCC6_RS09185 (WP_193740635.1, 514 aa), JNUCC6_RS09205 (WP_193740639.1, 519 aa), JNUCC6_RS09220 (WP_193740642.1, 511 aa), JNUCC6_RS09225 (WP_193740643.1, 520 aa), JNUCC6_RS09430 (WP_193740673.1, 562 aa), JNUCC6_RS10025 (WP_193740763.1, 525 aa), JNUCC6_RS10030 (WP_193740764.1, 507 aa), JNUCC6_RS10255 (WP_193740801.1, 481 aa), JNUCC6_RS11175 (WP_193740921.1, 517 aa), JNUCC6_RS13195 (WP_193737706.1, 543 aa), JNUCC6_RS17170 (WP_193741133.1, 535 aa), JNUCC6_RS21015 (WP_193738878.1, 501 aa)
  2-succinylbenzoate + ATP + CoA = 2-succinylbenzoyl-CoA + AMP + diphosphate
- MenB, 1,4-dihydroxy-2-naphthoyl-CoA synthase (COG0447; EC 4.1.3.36): JNUCC6_RS10260 (WP_038188163.1, 272 aa)
  2-succinylbenzoyl-CoA + H(+) = 1,4-dihydroxy-2-naphthoyl-CoA + H2O
- FadM, 1,4-dihydroxy-2-naphthoyl-CoA hydrolase (COG0824; EC 3.1.2.28): JNUCC6_RS03665 (WP_193739705.1, 141 aa), JNUCC6_RS09370 (WP_193740663.1, 147 aa)
  1,4-dihydroxy-2-naphthoyl-CoA + H2O = 1,4-dihydroxy-2-naphthoate + CoA + H(+)
- MenA, 1,4-dihydroxy-2-naphthoate polyprenyltransferase (COG1575; EC 2.5.1.74): JNUCC6_RS13520 (WP_193737758.1, 308 aa)
  an all-trans-polyprenyl diphosphate + 1,4-dihydroxy-2-naphthoate + H(+) = a 2-demethylmenaquinol + CO2 + diphosphate
- MtnN, Futalosine hydrolase (COG0775; EC 3.2.2.26): JNUCC6_RS08525 (WP_193740526.1, 230 aa)
  futalosine + H2O = dehypoxanthine futalosine + hypoxanthine
Not found in this genome: MenC (COG1441), MqnA (COG1427), Add (COG1816), MqnD (COG2107)
